Organism: Candidate division WOR-3 bacterium, genome GCA_020341755.1 (Other_Bacteria); 5 of 8 orthologous groups of one pathway present.

- NtpA, Archaeal/vacuolar-type H+-ATPase catalytic subunit A/Vma1 (COG1155; EC 7.1.2.2): JSW02_03050 (UCC12526.1, 613 aa)
  ATP + H2O + 4 H(+)(in) = ADP + phosphate + 5 H(+)(out)
- NtpB, Archaeal/vacuolar-type H+-ATPase subunit B/Vma2 (COG1156; EC 7.1.2.2): JSW02_03055 (UCC12527.1, 457 aa)
  ATP + H2O + 4 H(+)(in) = ADP + phosphate + 5 H(+)(out)
- NtpI, Archaeal/vacuolar-type H+-ATPase subunit I/STV1 (COG1269; EC 7.1.2.2): JSW02_00880 (UCC12118.1, 695 aa)
  ATP + H2O + 4 H(+)(in) = ADP + phosphate + 5 H(+)(out)
- NtpE, Archaeal/vacuolar-type H+-ATPase subunit E/Vma4 (COG1390; EC 7.1.2.2): JSW02_00890 (UCC12120.1, 189 aa)
  ATP + H2O + 4 H(+)(in) = ADP + phosphate + 5 H(+)(out)
- NtpD, Archaeal/vacuolar-type H+-ATPase subunit D/Vma8 (COG1394; EC 7.1.2.2): JSW02_03060 (UCC12528.1, 206 aa)
  ATP + H2O + 4 H(+)(in) = ADP + phosphate + 5 H(+)(out)
Not found in this genome: NtpF (COG1436), NtpC (COG1527), NtpH (COG2811)

Pathway or system: A/V-type ATP synthase.
